Gut microbiome atlas model msp_0997: genome-scale metabolic model of unclassified Prevotella (metagenomic species pangenome msp_0997)
An automatically built model of a metagenomic species pangenome from the Human Gut Microbiome Atlas. It has no gene rules.

The model has 1582 reactions, 1519 metabolites and 0 genes. Metabolites by compartment: cytosol 1371, boundary 142, extracellular 5, extracellularC 1.
The model file names no subsystems; reactions are grouped by the subsystem or pathway that their identifiers have in BiGG, VMH, KEGG or MetaCyc, so a group may be only a fragment of its pathway.

Subsystems (reactions, genes):
- Reactions with no subsystem: 504, 0
- Transport: 156, 0
- Exchange and demand reactions: 133, 0
- Purine metabolism: 66, 0
- Fatty acid biosynthesis: 47, 0
- Pyrimidine metabolism: 46, 0
- Arginine and proline metabolism: 25, 0
- Glycine, serine and threonine metabolism: 21, 0
- Cysteine and methionine metabolism: 20, 0
- Galactose metabolism: 19, 0
- Phenylalanine, tyrosine and tryptophan biosynthesis: 19, 0
- Starch and sucrose metabolism: 17, 0
- Nicotinate and nicotinamide metabolism: 17, 0
- Aminoacyl-tRNA biosynthesis: 17, 0
- Alanine, aspartate and glutamate metabolism: 16, 0
- Terpenoid backbone biosynthesis: 16, 0
- One carbon pool by folate: 15, 0
- Porphyrin and chlorophyll metabolism: 14, 0
- Lysine biosynthesis: 14, 0
- Valine, leucine and isoleucine biosynthesis: 14, 0
- Pantothenate and CoA biosynthesis: 13, 0
- Amino sugar and nucleotide sugar metabolism: 13, 0
- Glycolysis / Gluconeogenesis: 12, 0
- Pentose and glucuronate interconversions: 12, 0
- Fructose and mannose metabolism: 12, 0
- Lipopolysaccharide biosynthesis: 12, 0
- Riboflavin metabolism: 11, 0
- Citrate cycle (TCA cycle): 11, 0
- Folate biosynthesis: 11, 0
- Ubiquinone and other terpenoid-quinone biosynthesis: 11, 0
- Drug metabolism - other enzymes: 11, 0
- Pentose phosphate pathway: 10, 0
- Pyruvate metabolism: 9, 0
- Thiamine metabolism: 9, 0
- Glycerophospholipid metabolism: 9, 0
- Glycerolipid metabolism: 9, 0
- Histidine metabolism: 8, 0
- Butanoate metabolism: 8, 0
- Fatty Acid Degradation: 8, 0
- Steroid hormone biosynthesis: 8, 0
- Peptidoglycan biosynthesis: 8, 0
- Vitamin B6 metabolism: 7, 0
- Streptomycin biosynthesis: 7, 0
- Glyoxylate and dicarboxylate metabolism: 7, 0
- Glutathione metabolism: 6, 0
- Nitrogen metabolism: 5, 0
- Propanoate metabolism: 5, 0
- Valine, leucine and isoleucine degradation: 5, 0
- Inositol phosphate metabolism: 5, 0
- beta-Alanine metabolism: 4, 0
- Sulfur metabolism: 4, 0
- Phenylalanine metabolism: 4, 0
- Methane metabolism: 4, 0
- Tryptophan metabolism: 4, 0
- Retinol metabolism: 4, 0
- Sphingolipid metabolism: 4, 0
- D-Glutamine and D-glutamate metabolism: 3, 0
- Synthesis and degradation of ketone bodies: 3, 0
- Cyanoamino acid metabolism: 3, 0
- Carbon fixation in photosynthetic organisms: 3, 0
- Biotin metabolism: 3, 0
- Benzoate degradation: 3, 0
- Polyketide sugar unit biosynthesis: 3, 0
- Lipoic acid metabolism: 3, 0
- Nitrotoluene degradation: 3, 0
- Drug metabolism - cytochrome P450: 3, 0
- Taurine and hypotaurine metabolism: 2, 0
- D-Alanine metabolism: 2, 0
- Aminobenzoate degradation: 2, 0
- Selenocompound metabolism: 2, 0
- Phenylpropanoid biosynthesis: 2, 0
- Butirosin and neomycin biosynthesis: 2, 0
- Metabolism of xenobiotics by cytochrome P450: 2, 0
- Arachidonic acid metabolism: 2, 0
- Ascorbate and aldarate metabolism: 2, 0
- (aminomethyl)phosphonate degradation: 1, 0
- pyruvate fermentation to acetate and lactate I: 1, 0
- superoxide radicals degradation: 1, 0
- glucose and glucose-1-phosphate degradation: 1, 0
- superpathway of chorismate metabolism: 1, 0
- S-methyl-5-thio-alpha-D-ribose 1-phosphate degradation II: 1, 0
- sorbitol biosynthesis II: 1, 0
- Tyrosine metabolism: 1, 0
- superpathway of (Kdo)2-lipid A biosynthesis: 1, 0
- sedoheptulose bisphosphate bypass: 1, 0
- L-lysine biosynthesis I: 1, 0
- C5-Branched dibasic acid metabolism: 1, 0
- Monoterpenoid biosynthesis: 1, 0
- Tropane, piperidine and pyridine alkaloid biosynthesis: 1, 0
- Furfural degradation: 1, 0
- Penicillin and cephalosporin biosynthesis: 1, 0
- L-cysteine degradation III: 1, 0
- Lysine degradation: 1, 0
- superpathway of seleno-compound metabolism: 1, 0
- Caprolactam degradation: 1, 0
- D-Arginine and D-ornithine metabolism: 1, 0
- lactose degradation II: 1, 0
- Styrene degradation: 1, 0
- acetyl-CoA fermentation to butanoate II: 1, 0
- Biosynthesis of ansamycins: 1, 0
- Biosynthesis of vancomycin group antibiotics: 1, 0
- colanic acid building blocks biosynthesis: 1, 0
- long-chain fatty acid activation: 1, 0
- N-Glycan biosynthesis: 1, 0
- S-adenosyl-L-methionine cycle I: 1, 0
- Fatty acid elongation: 1, 0
- Ether lipid metabolism: 1, 0
- Glycosphingolipid biosynthesis - ganglio series: 1, 0
- UREA CYCLE: 1, 0
- Biosynthesis of unsaturated fatty acids: 1, 0
- enterobacterial common antigen biosynthesis: 1, 0
- superpathway of cytosolic glycolysis (plants), pyruvate dehydrogenase and TCA cycle: 1, 0
- superpathway of fatty acid biosynthesis II (plant): 1, 0
- palmitate biosynthesis I (animals and fungi): 1, 0
- superpathway of branched chain amino acid biosynthesis: 1, 0
- spermine and spermidine degradation I: 1, 0
- superpathway of phospholipid biosynthesis I (bacteria): 1, 0
- 1,5-anhydrofructose degradation: 1, 0
- sulfide oxidation III (persulfide dioxygenase): 1, 0
- ketogluconate metabolism: 1, 0
- Limonene and pinene degradation: 1, 0
- ATP biosynthesis: 1, 0
- L-leucine degradation I: 1, 0

Biomass reaction Biomass_Bacteria: 54.613 H2O + 59.98 ATP + 0.001787 NAD + 4.5e-05 NADH + 0.000335 NADPH + 0.000112 NADP + 0.000168 CoA + 0.01128 NH3 + 0.000223 FAD + 0.000223 Pyridoxal phosphate + 0.000223 S-Adenosyl-L-methionine + 0.000279 Acetyl-CoA + 0.2557 L-Glutamate + 0.000223 Heme + 0.003008 Mn2+ + 0.5953 Glycine + 0.003008 Zn2+ + 0.4991 L-Alanine + 0.2091 GTP + 0.3334 L-Lysine + 0.2342 L-Aspartate + 0.000223 GSH + 0.00376 Sulfate + 0.2874 L-Arginine + 0.1298 CTP + 0.2557 L-Glutamine + 0.2097 L-Serine + 0.000223 TPP + 0.003008 Cu2+ + 0.1493 L-Methionine + 0.1401 UTP + 0.004512 Ca2+ + 0.05523 L-Tryptophan + 0.18 L-Phenylalanine + 0.134 L-Tyrosine + 3.1e-05 Malonyl-CoA + 9.8e-05 Succinyl-CoA + 0.08899 L-Cysteine + 0.000223 Tetrahydrofolate + 0.004512 Cl- + 0.4378 L-Leucine + 0.02481 dATP + 0.03327 Putrescine + 0.0921 L-Histidine + 0.000223 5-10-Methylenetetrahydrofolate + 0.2148 L-Proline + 0.2342 L-Asparagine + 0.003008 Co2+ + 0.4119 L-Valine + 0.2465 L-Threonine + 0.000223 10-Formyltetrahydrofolate + 0.000223 Chorismate + 0.000223 Riboflavin + 0.02561 dGTP + 0.007519 Mg + 0.006744 Spermidine + 0.2823 L-Isoleucine + 0.000223 5-Methyltetrahydrofolate + 0.02561 dCTP + 0.02481 TTP + 0.000223 Siroheme + 5.5e-05 Bactoprenyl diphosphate + 0.006767 Fe2+ + 0.006767 fe3 + 0.001345 two linked disacharide tripeptide murein units (uncrosslinked, middle of chain) + 0.000605 two disacharide linked murein units, tripeptide crosslinked tetrapeptide (A2pm->D-ala) (middle of chain) + 0.005381 two linked disacharide tetrapeptide murein units (uncrosslinked, middle of chain) + 0.005448 two disacharide linked murein units, tetrapeptide corsslinked tetrapeptide (A2pm->D-ala) (middle of chain) + 0.000673 three disacharide linked murein units (tetrapeptide crosslinked tetrapeptide (A2pm->D-ala) & tetrapeptide corsslinked tetrapeptide (A2pm->D-ala)) (middle of chain) => 59.81 ADP + 58.8062 Phosphate + 0.7498 PPi + 59.81 H+ + Biomass